MapMan bin: Protein modification > phosphorylation > CMGC protein kinase superfamily > CK-II protein kinase heterodimer > regulatory subunit beta
Species: Chlamydomonas reinhardtii
Database: MapMan bin assignment (PLAZA 5.0)
Identifier: 18.4.3.9.2
Parent bin: Protein modification > phosphorylation > CMGC protein kinase superfamily > CK-II protein kinase heterodimer

Genes assigned to this bin (1):
- CHLRE_01g016556v5 (uncharacterized protein)
